C5-Branched dibasic acid metabolism - Aliarcobacter faecis
KEGG pathway afc00660
Organism: Aliarcobacter faecis (Prokaryotes > Bacteria > Campylobacterota > Aliarcobacter)
Projected from a reference pathway through KEGG orthologs, so not all of it need apply to this organism.
Class: Metabolism > Carbohydrate metabolism

## Isoleucine biosynthesis, pyruvate => 2-oxobutanoate (module M00535, partly present)
(1) Pyruvate => (R)-2-Methylmalate. Reaction R07399. No gene is listed for this step.
(2) (R)-2-Methylmalate <=> 2-Methylmaleate. (R)-2-Methylmalate <=> 2-Methylmaleate + H2O (R03896, EC 4.2.1.35). Catalysed by 3-isopropylmalate/(R)-2-methylmalate dehydratase large subunit: leuC (AFAEC_2113); 3-isopropylmalate/(R)-2-methylmalate dehydratase small subunit: leuD (AFAEC_1012).
(3) 2-Methylmaleate <=> D-erythro-3-Methylmalate. 2-Methylmaleate + H2O <=> D-erythro-3-Methylmalate (R03898, EC 4.2.1.35). Catalysed by 3-isopropylmalate/(R)-2-methylmalate dehydratase large subunit: leuC; 3-isopropylmalate/(R)-2-methylmalate dehydratase small subunit: leuD.
(4) D-erythro-3-Methylmalate <=> 2-Oxobutanoate. 2-Oxobutanoate + CO2 + NADH + H+ <=> D-erythro-3-Methylmalate + NAD+ (R00994, EC 1.1.1.85). Catalysed by 3-isopropylmalate dehydrogenase: leuB (AFAEC_1013).

## Further reactions
* Pyruvate => (S)-2-Acetolactate. (S)-2-Acetolactate + CO2 <=> 2 Pyruvate (R00226, EC 2.2.1.6). Catalysed by acetolactate synthase I/II/III large subunit: als (AFAEC_0039), ilvI (AFAEC_1278); acetolactate synthase I/III small subunit: ilvH (AFAEC_1277).
* L-erythro-3-Methylmalyl-CoA <=> 2-Methylfumaryl-CoA. L-erythro-3-Methylmalyl-CoA <=> 2-Methylfumaryl-CoA + H2O (R05076, EC 4.2.1.148). Catalysed by 2-methylfumaryl-CoA hydratase: AFAEC_0403.
